Cellular respiration > oxidative phosphorylation > ATP synthase complex > peripheral MF1 subcomplex > subunit alpha
Triticum aestivum, MapMan bin assignment (PLAZA 5.0)

Identifier: 2.4.6.2.1
Parent bin: Cellular respiration > oxidative phosphorylation > ATP synthase complex > peripheral MF1 subcomplex

Genes assigned to this bin (13):
- LOC123158902 (ATP synthase subunit alpha, mitochondrial-like)
- LOC123074548 (ATP synthase subunit alpha, mitochondrial-like)
- TraesCS2B03G0732400
- TraesCS5A03G0048000
- LOC123152115 (ATP synthase subunit alpha, mitochondrial-like)
- TraesCS4D03G0273000
- TraesCS5B03G0969600
- LOC123051429 (ATP synthase subunit alpha, mitochondrial-like)
- LOC123190971 (ATP synthase subunit alpha, mitochondrial-like)
- LOC123071116 (ATP synthase subunit alpha, mitochondrial-like)
- LOC123052560 (ATP synthase subunit alpha, mitochondrial-like)
- TraesCS7B03G1232200
- LOC123132605 (ATP synthase subunit alpha, mitochondrial)
